Organism: Oryza punctata
Source: OpunctataCyc enzyme list, placed on PMN pathways by enzyme name (computationally predicted pathway/genome database)

Reaction steps:
1. L-glutamine + 2-oxoglutarate + NADH + H+ => 2 L-glutamate + NAD+ (EC 1.4.1.14)
   enzyme: glutamate synthase, encoded by OPUNC05G22780, OPUNC01G26680

Genes (2): OPUNC05G22780, OPUNC01G26680

The pathway described above is: L-glutamate biosynthesis IV

Identifier: GLUGLNSYN-PWY
Synonyms: L-glutamate biosynthesis from L-glutamine
Pathway class: L-glutamate Biosynthesis
Part of: ammonia assimilation cycle I
Linked pathways: L-glutamine -> L-glutamine biosynthesis I
Evidence in the reference record: author statement, computational

Summary (from the reference record of this pathway):
Glutamate synthase (glutamine-oxoglutarate aminotransferase, GOGAT) is an important enzyme involved in ammonia (nitrogen) assimilation. Arabidopsis, like many other plants, has both NADH-dependent and Ferredoxin-dependent GOGAT (Fd-GOGAT). The ferredoxin-dependent GOGAT is the predominant form found in Arabidopsis (glutamate biosynthesis V).
